MapMan bin: Protein homeostasis > ubiquitin-proteasome system > ubiquitin-fold protein conjugation > Cullin-based ubiquitylation complexes > CUL3-BTB E3 ubiquitin ligase complexes > BTB/POZ substrate adaptor activities
Species: Chenopodium quinoa
Database: MapMan bin assignment (PLAZA 5.0)
Identifier: 19.2.2.8.2.2
Parent bin: Protein homeostasis > ubiquitin-proteasome system > ubiquitin-fold protein conjugation > Cullin-based ubiquitylation complexes > CUL3-BTB E3 ubiquitin ligase complexes
Child terms with annotated genes: Protein homeostasis > ubiquitin-proteasome system > ubiquitin-fold protein conjugation > Cullin-based ubiquitylation complexes > CUL3-BTB E3 ubiquitin ligase complexes > BTB/POZ substrate adaptor activities > substate adaptor (NPH3) (2); Protein homeostasis > ubiquitin-proteasome system > ubiquitin-fold protein conjugation > Cullin-based ubiquitylation complexes > CUL3-BTB E3 ubiquitin ligase complexes > BTB/POZ substrate adaptor activities > substrate adaptor (DOT3) (2); Protein homeostasis > ubiquitin-proteasome system > ubiquitin-fold protein conjugation > Cullin-based ubiquitylation complexes > CUL3-BTB E3 ubiquitin ligase complexes > BTB/POZ substrate adaptor activities > substrate adaptor (SETH6) (1); Protein homeostasis > ubiquitin-proteasome system > ubiquitin-fold protein conjugation > Cullin-based ubiquitylation complexes > CUL3-BTB E3 ubiquitin ligase complexes > BTB/POZ substrate adaptor activities > substate adaptor (LRB) (4); Protein homeostasis > ubiquitin-proteasome system > ubiquitin-fold protein conjugation > Cullin-based ubiquitylation complexes > CUL3-BTB E3 ubiquitin ligase complexes > BTB/POZ substrate adaptor activities > substate adaptor (FBL) (1); Protein homeostasis > ubiquitin-proteasome system > ubiquitin-fold protein conjugation > Cullin-based ubiquitylation complexes > CUL3-BTB E3 ubiquitin ligase complexes > BTB/POZ substrate adaptor activities > substate adaptor (BT) (6); Protein homeostasis > ubiquitin-proteasome system > ubiquitin-fold protein conjugation > Cullin-based ubiquitylation complexes > CUL3-BTB E3 ubiquitin ligase complexes > BTB/POZ substrate adaptor activities > substrate adaptor (BPM) (7); Protein homeostasis > ubiquitin-proteasome system > ubiquitin-fold protein conjugation > Cullin-based ubiquitylation complexes > CUL3-BTB E3 ubiquitin ligase complexes > BTB/POZ substrate adaptor activities > substrate adaptor (AHT) (8); Protein homeostasis > ubiquitin-proteasome system > ubiquitin-fold protein conjugation > Cullin-based ubiquitylation complexes > CUL3-BTB E3 ubiquitin ligase complexes > BTB/POZ substrate adaptor activities > substrate adaptor (NPY) (6); Protein homeostasis > ubiquitin-proteasome system > ubiquitin-fold protein conjugation > Cullin-based ubiquitylation complexes > CUL3-BTB E3 ubiquitin ligase complexes > BTB/POZ substrate adaptor activities > substrate adaptor (NCL/NCH) (2)

Protein homeostasis > ubiquitin-proteasome system > ubiquitin-fold protein conjugation > Cullin-based ubiquitylation complexes > CUL3-BTB E3 ubiquitin ligase complexes > BTB/POZ substrate adaptor activities > substate adaptor (NPH3) (2):
- AUR62027122
- LOC110738086 (root phototropism protein 3-like)

Protein homeostasis > ubiquitin-proteasome system > ubiquitin-fold protein conjugation > Cullin-based ubiquitylation complexes > CUL3-BTB E3 ubiquitin ligase complexes > BTB/POZ substrate adaptor activities > substrate adaptor (DOT3) (2):
- LOC110728123 (BTB/POZ domain-containing protein At5g48800-like)
- LOC110731843 (BTB/POZ domain-containing protein At5g48800-like)

Protein homeostasis > ubiquitin-proteasome system > ubiquitin-fold protein conjugation > Cullin-based ubiquitylation complexes > CUL3-BTB E3 ubiquitin ligase complexes > BTB/POZ substrate adaptor activities > substrate adaptor (SETH6) (1):
- LOC110697861 (BTB/POZ domain-containing protein At1g03010-like)

Protein homeostasis > ubiquitin-proteasome system > ubiquitin-fold protein conjugation > Cullin-based ubiquitylation complexes > CUL3-BTB E3 ubiquitin ligase complexes > BTB/POZ substrate adaptor activities > substate adaptor (LRB) (4):
- AUR62010791
- LOC110714216 (BTB/POZ domain-containing protein POB1-like)
- LOC110722636 (BTB/POZ domain-containing protein POB1-like)
- LOC110725195 (BTB/POZ domain-containing protein POB1-like)

Protein homeostasis > ubiquitin-proteasome system > ubiquitin-fold protein conjugation > Cullin-based ubiquitylation complexes > CUL3-BTB E3 ubiquitin ligase complexes > BTB/POZ substrate adaptor activities > substate adaptor (FBL) (1):
AUR62028585

Protein homeostasis > ubiquitin-proteasome system > ubiquitin-fold protein conjugation > Cullin-based ubiquitylation complexes > CUL3-BTB E3 ubiquitin ligase complexes > BTB/POZ substrate adaptor activities > substate adaptor (BT) (6):
AUR62040250, LOC110682424, LOC110687870, LOC110717822, LOC110726840, LOC110738692

Protein homeostasis > ubiquitin-proteasome system > ubiquitin-fold protein conjugation > Cullin-based ubiquitylation complexes > CUL3-BTB E3 ubiquitin ligase complexes > BTB/POZ substrate adaptor activities > substrate adaptor (BPM) (7):
AUR62012139 AUR62030045 AUR62030046 LOC110683517 LOC110688213 LOC110717374 LOC110722300

Protein homeostasis > ubiquitin-proteasome system > ubiquitin-fold protein conjugation > Cullin-based ubiquitylation complexes > CUL3-BTB E3 ubiquitin ligase complexes > BTB/POZ substrate adaptor activities > substrate adaptor (AHT) (8):
- LOC110724617 (BTB/POZ domain-containing protein At1g21780-like)
- LOC110707070 (BTB/POZ domain-containing protein At1g55760-like)
- LOC110685925 (BTB/POZ domain-containing protein At4g08455-like)
- AUR62013445
- LOC110699469 (BTB/POZ domain-containing protein At3g56230-like)
- AUR62035640
- LOC110709774 (BTB/POZ domain-containing protein At1g21780-like)
- AUR62012337

Protein homeostasis > ubiquitin-proteasome system > ubiquitin-fold protein conjugation > Cullin-based ubiquitylation complexes > CUL3-BTB E3 ubiquitin ligase complexes > BTB/POZ substrate adaptor activities > substrate adaptor (NPY) (6):
AUR62024809, AUR62032411, LOC110682420, LOC110696632, LOC110717057, LOC110730706

Protein homeostasis > ubiquitin-proteasome system > ubiquitin-fold protein conjugation > Cullin-based ubiquitylation complexes > CUL3-BTB E3 ubiquitin ligase complexes > BTB/POZ substrate adaptor activities > substrate adaptor (NCL/NCH) (2):
LOC110682408, LOC110717079
